One subsystem of EMBL GEMs Bacillus clarkii DSM 8720, a genome-scale metabolic model of Bacillus clarkii DSM 8720: 50 reactions and 23 genes.
The model file names no subsystems; reactions are grouped by the subsystem or pathway that their identifiers have in BiGG, VMH, KEGG or MetaCyc, so a group may be only a fragment of its pathway.

reaction | equation | compartment | EC | gene rule | PMID
Acyl-CoA dehydrogenase (butanoyl-CoA) | Butanoyl-CoA + FAD <=> Crotonoyl-CoA + FADH2 | cytosol | 1.3.99.3 | WP_078592466.1 or WP_078597397.1 | -
3-hydroxyacyl-CoA dehydratase (3-hydroxybutanoyl-CoA) | (S)-3-Hydroxybutanoyl-CoA <=> Crotonoyl-CoA + H2O | cytosol | 4.2.1.55 | WP_078593450.1 or WP_078595461.1 or WP_078597489.1 | -
Acyl-CoA dehydrogenase (hexanoyl-CoA) | FAD + Hexanoyl-CoA (n-C6:0CoA) <=> FADH2 + Trans-Hex-2-enoyl-CoA | cytosol | 1.3.99.3 | WP_078592466.1 or WP_078597397.1 | -
3-hydroxyacyl-CoA dehydratase (3-hydroxyhexanoyl-CoA) | (S)-3-Hydroxyhexanoyl-CoA <=> H2O + Trans-Hex-2-enoyl-CoA | cytosol | 4.2.1.74 | WP_078593450.1 or WP_078595112.1 or WP_078595461.1 or WP_078597370.1 or WP_078597489.1 | -
Acyl-CoA dehydrogenase (octanoyl-CoA) | FAD + Octanoyl-CoA (n-C8:0CoA) <=> FADH2 + Trans-Oct-2-enoyl-CoA | cytosol | 1.3.99.3 | WP_078592466.1 or WP_078597397.1 | -
3-hydroxyacyl-CoA dehydratase (3-hydroxyoctanoyl-CoA) | (S)-3-Hydroxyoctanoyl-CoA <=> H2O + Trans-Oct-2-enoyl-CoA | cytosol | 4.2.1.74 | WP_078593450.1 or WP_078595112.1 or WP_078595461.1 or WP_078597370.1 or WP_078597489.1 | -
Acyl-CoA dehydrogenase (dodecanoyl-CoA) | Dodecanoyl-CoA (n-C12:0CoA) + FAD => Trans-Dodec-2-enoyl-CoA + FADH2 | cytosol | 1.3.99.3 | WP_078592466.1 or WP_078597397.1 | -
3-hydroxyacyl-CoA dehydratase (3-hydroxydodecanoyl-CoA) | (S)-3-Hydroxydodecanoyl-CoA <=> Trans-Dodec-2-enoyl-CoA + H2O | cytosol | 4.2.1.74 | WP_078593450.1 or WP_078595461.1 or WP_078597489.1 | -
Acyl-CoA dehydrogenase (tetradecanoyl-CoA) | FAD + Tetradecanoyl-CoA (n-C14:0CoA) <=> FADH2 + Trans-Tetradec-2-enoyl-CoA | cytosol | 1.3.99.3 | WP_078592466.1 or WP_078597397.1 | -
3-cis-2-trans-enoyl-CoA isomerase | Tetradecenoyl-CoA (n-C14:1CoA) <=> Trans-Tetradec-2-enoyl-CoA | cytosol | 5.3.3.8 | WP_078592823.1 or WP_078593450.1 or WP_078595461.1 | -
3-hydroxyacyl-CoA dehydratase (3-hydroxytetradecanoyl-CoA) | (S)-3-Hydroxytetradecanoyl-CoA <=> H2O + Trans-Tetradec-2-enoyl-CoA | cytosol | 4.2.1.74 | WP_078593450.1 or WP_078595112.1 or WP_078595461.1 or WP_078597370.1 or WP_078597489.1 | -
Acyl-CoA dehydrogenase (octadecanoyl-CoA) | FAD + Stearoyl-CoA (n-C18:0CoA) <=> FADH2 + Trans-Octadec-2-enoyl-CoA | cytosol | - | WP_078592466.1 or WP_078597397.1 | -
3-cis-2-trans-enoyl-CoA isomerase | Octadecenoyl-CoA (n-C18:1CoA) <=> Trans-Octadec-2-enoyl-CoA | cytosol | 5.3.3.8 | WP_078592823.1 or WP_078593450.1 or WP_078595461.1 | -
3-hydroxyacyl-CoA dehydratase (3-hydroxyoctadecanoyl-CoA) | (S)-3-Hydroxyoctadecanoyl-CoA <=> H2O + Trans-Octadec-2-enoyl-CoA | cytosol | 4.2.1.134 | WP_078593450.1 or WP_078595461.1 | -
3-cis-2-trans-enoyl-CoA isomerase | Hexadecenoyl-CoA (n-C16:1CoA) <=> Trans-Hexadec-2-enoyl-CoA | cytosol | 5.3.3.8 | WP_078592823.1 or WP_078593450.1 or WP_078595461.1 | -
Acyl-CoA dehydrogenase (hexadecanoyl-CoA) | FAD + Palmitoyl-CoA (n-C16:0CoA) <=> FADH2 + Trans-Hexadec-2-enoyl-CoA | cytosol | 1.3.99.3 | WP_078592466.1 or WP_078597397.1 | -
3-hydroxyacyl-CoA dehydratase (3-hydroxyhexadecanoyl-CoA) | (S)-3-Hydroxyhexadecanoyl-CoA <=> H2O + Trans-Hexadec-2-enoyl-CoA | cytosol | 4.2.1.74 | WP_078593450.1 or WP_078595112.1 or WP_078595461.1 or WP_078597370.1 or WP_078597489.1 | -
Acetyl-CoA C-acetyltransferase | 2 Acetyl-CoA <=> Acetoacetyl-CoA + CoA | cytosol | 2.3.1.9 | WP_078593039.1 or WP_078593421.1 or WP_078593477.1 or WP_078593693.1 or WP_078597485.1 | -
3-hydroxyacyl-CoA dehydrogenase (acetoacetyl-CoA) | Acetoacetyl-CoA + H+ + NADH <=> (S)-3-Hydroxybutanoyl-CoA + NAD+ | cytosol | 1.1.1.35 | WP_078595461.1 or WP_078597486.1 | -
3-hydroxyacyl-CoA dehydrogenase (acetoacetyl-CoA) | (S)-3-Hydroxybutanoyl-CoA + NAD+ => Acetoacetyl-CoA + H+ + NADH | cytosol | 1.1.1.35 | WP_078592468.1 or WP_078592823.1 or WP_078595461.1 | -
3-ketoacyl-CoA thiolase | Acetoacetyl-CoA + CoA => 2 Acetyl-CoA | cytosol | 2.3.1.9 | WP_078593421.1 | -
Acetyl-CoA C-acyltransferase (butanoyl-CoA) (r) | Acetyl-CoA + Butanoyl-CoA <=> 3-Oxohexanoyl-CoA + CoA | cytosol | 2.3.1.9 | WP_078593039.1 or WP_078593421.1 or WP_078593693.1 or WP_078594539.1 | -
3-hydroxyacyl-CoA dehydrogenase (3-oxohexanoyl-CoA) | 3-Oxohexanoyl-CoA + H+ + NADH <=> (S)-3-Hydroxyhexanoyl-CoA + NAD+ | cytosol | 1.1.1.35 | WP_078594538.1 or WP_078595461.1 or WP_078597486.1 | -
3-hydroxyacyl-CoA dehydrogenase (3-oxohexanoyl-CoA) | (S)-3-Hydroxyhexanoyl-CoA + NAD+ => 3-Oxohexanoyl-CoA + H+ + NADH | cytosol | 1.1.1.35 | WP_078592468.1 or WP_078592823.1 or WP_078595461.1 | -
Acetyl-CoA C-acyltransferase (hexanoyl-CoA) (r) | Acetyl-CoA + Hexanoyl-CoA (n-C6:0CoA) <=> 3-Oxooctanoyl-CoA + CoA | cytosol | 2.3.1.9 | WP_078593421.1 or WP_078593693.1 or WP_078594539.1 | -
3-hydroxyacyl-CoA dehydrogenase (3-oxooctanoyl-CoA) | 3-Oxooctanoyl-CoA + H+ + NADH <=> (S)-3-Hydroxyoctanoyl-CoA + NAD+ | cytosol | 1.1.1.35 | WP_078594538.1 or WP_078595461.1 or WP_078597486.1 | -
3-hydroxyacyl-CoA dehydrogenase (3-oxooctanoyl-CoA) | (S)-3-Hydroxyoctanoyl-CoA + NAD+ => 3-Oxooctanoyl-CoA + H+ + NADH | cytosol | 1.1.1.35 | WP_078592468.1 or WP_078592823.1 or WP_078595461.1 | -
Acetyl-CoA C-acyltransferase (octanoyl-CoA) (r) | Acetyl-CoA + Octanoyl-CoA (n-C8:0CoA) <=> 3-Oxodecanoyl-CoA + CoA | cytosol | 2.3.1.9 | WP_078593421.1 or WP_078593693.1 or WP_078594539.1 | -
3-hydroxyacyl-CoA dehydrogenase (3-oxodecanoyl-CoA) | 3-Oxodecanoyl-CoA + H+ + NADH <=> (S)-3-Hydroxydecanoyl-CoA + NAD+ | cytosol | 1.1.1.35 | WP_078594538.1 or WP_078595461.1 or WP_078597486.1 | -
3-hydroxyacyl-CoA dehydratase (3-hydroxydecanoyl-CoA) | (S)-3-Hydroxydecanoyl-CoA <=> Trans-Dec-2-enoyl-CoA + H2O | cytosol | 4.2.1.74 | WP_078593450.1 or WP_078595112.1 or WP_078595461.1 or WP_078597370.1 or WP_078597489.1 | -
Acyl-CoA dehydrogenase (decanoyl-CoA) | Decanoyl-CoA (n-C10:0CoA) + FAD <=> Trans-Dec-2-enoyl-CoA + FADH2 | cytosol | 1.3.99.3 | WP_078592466.1 or WP_078597397.1 | -
3-hydroxyacyl-CoA dehydrogenase (3-oxodecanoyl-CoA) | (S)-3-Hydroxydecanoyl-CoA + NAD+ => 3-Oxodecanoyl-CoA + H+ + NADH | cytosol | 1.1.1.35 | WP_078592468.1 or WP_078592823.1 or WP_078595461.1 | -
Acetyl-CoA C-acyltransferase (dodecanoyl-CoA) (r) | Acetyl-CoA + Dodecanoyl-CoA (n-C12:0CoA) <=> 3-Oxotetradecanoyl-CoA + CoA | cytosol | 2.3.1.9 | WP_078593421.1 or WP_078593693.1 | -
3-hydroxyacyl-CoA dehydrogenase (3-oxotetradecanoyl-CoA) | 3-Oxotetradecanoyl-CoA + H+ + NADH <=> (S)-3-Hydroxytetradecanoyl-CoA + NAD+ | cytosol | 1.1.1.35 | WP_078594538.1 or WP_078595461.1 or WP_078597486.1 | -
3-hydroxyacyl-CoA dehydrogenase (3-oxotetradecanoyl-CoA) | (S)-3-Hydroxytetradecanoyl-CoA + NAD+ => 3-Oxotetradecanoyl-CoA + H+ + NADH | cytosol | 1.1.1.35 | WP_078592468.1 or WP_078592823.1 or WP_078595461.1 | -
Acetyl-CoA C-acyltransferase (tetradecanoyl-CoA) (r) | Acetyl-CoA + Tetradecanoyl-CoA (n-C14:0CoA) <=> 3-Oxohexadecanoyl-CoA + CoA | cytosol | 2.3.1.9 | WP_078593421.1 or WP_078593693.1 or WP_078594539.1 | -
3-hydroxyacyl-CoA dehydrogenase (3-oxohexadecanoyl-CoA) | 3-Oxohexadecanoyl-CoA + H+ + NADH <=> (S)-3-Hydroxyhexadecanoyl-CoA + NAD+ | cytosol | 1.1.1.35 | WP_078594538.1 or WP_078595461.1 or WP_078597486.1 | -
3-hydroxyacyl-CoA dehydrogenase (3-oxohexadecanoyl-CoA) | (S)-3-Hydroxyhexadecanoyl-CoA + NAD+ => 3-Oxohexadecanoyl-CoA + H+ + NADH | cytosol | 1.1.1.35 | WP_078592468.1 or WP_078592823.1 or WP_078595461.1 | -
Acetyl-CoA acyltransferase (hexadecanoyl-CoA), (r) | 3-Oxooctadecanoyl-CoA + CoA <=> Acetyl-CoA + Palmitoyl-CoA (n-C16:0CoA) | cytosol | - | WP_078593421.1 or WP_078593693.1 | -
Acetyl-CoA carboxylase | Acetyl-CoA + ATP + Bicarbonate => ADP + H+ + Malonyl-CoA + Phosphate | cytosol | 6.4.1.2 | WP_078595055.1 and WP_078595056.1 and WP_078596891.1 and WP_078597071.1 and WP_078597072.1 | -
Malonyl-CoA-ACP transacylase | Acyl carrier protein + Malonyl-CoA <=> CoA + Malonyl-[acyl-carrier protein] | cytosol | 2.3.1.86 | - | -
Beta-ketoacyl-ACP synthase | Acetyl-ACP + H+ + Malonyl-[acyl-carrier protein] => Acyl carrier protein + Acetoacetyl-ACP + CO2 | cytosol | 2.3.1.86 | WP_078594103.1 | -
Acetyl-CoA ACP transacylase | Acyl carrier protein + Acetyl-CoA <=> Acetyl-ACP + CoA | cytosol | 2.3.1.86 | WP_078594103.1 | -
Beta-ketoacyl-ACP synthase (2) | Acetyl-CoA + H+ + Malonyl-[acyl-carrier protein] => Acetoacetyl-ACP + CO2 + CoA | cytosol | 2.3.1.180 | WP_078594103.1 | -
Malonyl-ACP decarboxylase | H+ + Malonyl-[acyl-carrier protein] => Acetyl-ACP + CO2 | cytosol | 4.1.1.87 | WP_078594103.1 | -
Acetyl-CoA C-acyltransferase (decanoyl-CoA) (r) | 3-Oxododecanoyl-CoA + CoA => Acetyl-CoA + Decanoyl-CoA (n-C10:0CoA) | cytosol | 2.3.1.9 | WP_078593421.1 or WP_078593693.1 | -
3-hydroxyacyl-CoA dehydrogenase (3-oxododecanoyl-CoA) | 3-Oxododecanoyl-CoA + H+ + NADH <=> (S)-3-Hydroxydodecanoyl-CoA + NAD+ | cytosol | 1.1.1.35 | WP_078594538.1 or WP_078595461.1 or WP_078597486.1 | -
3-hydroxyacyl-CoA dehydrogenase (3-oxododecanoyl-CoA) | (S)-3-Hydroxydodecanoyl-CoA + NAD+ => 3-Oxododecanoyl-CoA + H+ + NADH | cytosol | 1.1.1.35 | WP_078592468.1 or WP_078592823.1 or WP_078595461.1 | -
3-hydroxyacyl-CoA dehydrogenase (3-oxooctadecanoyl-CoA), peroxisomal | 3-Oxooctadecanoyl-CoA + H+ + NADH <=> (S)-3-Hydroxyoctadecanoyl-CoA + NAD+ | cytosol | 1.1.1.35 | WP_078595461.1 or WP_078597486.1 | -
3-hydroxyacyl-CoA dehydrogenase (3-oxooctadecanoyl-CoA) | (S)-3-Hydroxyoctadecanoyl-CoA + NAD+ => 3-Oxooctadecanoyl-CoA + H+ + NADH | cytosol | 1.1.1.35 | WP_078592823.1 or WP_078595461.1 | -

Subsystem: Membrane Lipid Metabolism